Pathway: Valine, leucine and isoleucine degradation - Candidatus Blochmanniella floridana
KEGG pathway bfl00280
Organism: Candidatus Blochmanniella floridana (Prokaryotes > Bacteria > Enterobacteria > Blochmanniella)
Projected from a reference pathway through KEGG orthologs, so not all of it need apply to this organism.
Class: Metabolism > Amino acid metabolism

[Reactions]
- L-Leucine <=> 4-Methyl-2-oxopentanoate. L-Leucine + 2-Oxoglutarate <=> 4-Methyl-2-oxopentanoate + L-Glutamate (R01090, EC 2.6.1.42). Catalysed by branched-chain amino acid aminotransferase: ilvE (Bfl591).
- Enzyme N6-(dihydrolipoyl)lysine => Enzyme N6-(lipoyl)lysine. Enzyme N6-(dihydrolipoyl)lysine + NAD+ <=> Enzyme N6-(lipoyl)lysine + NADH + H+ (R07618, EC 1.8.1.4). Catalysed by dihydrolipoyl dehydrogenase: lpdA (Bfl151).
- L-Valine <=> 3-Methyl-2-oxobutanoic acid. L-Valine + 2-Oxoglutarate <=> 3-Methyl-2-oxobutanoic acid + L-Glutamate (R01214, EC 2.6.1.42). Catalysed by branched-chain amino acid aminotransferase: ilvE.
- L-Isoleucine <=> (S)-3-Methyl-2-oxopentanoic acid. L-Isoleucine + 2-Oxoglutarate <=> (S)-3-Methyl-2-oxopentanoic acid + L-Glutamate (R02199, EC 2.6.1.42). Catalysed by branched-chain amino acid aminotransferase: ilvE.
